Pertussis - Burkholderia humptydooensis FDAARGOS_899
KEGG pathway bhg05133
Organism: Burkholderia humptydooensis FDAARGOS_899 (Prokaryotes > Bacteria > Betaproteobacteria > Burkholderia)
Projected from a reference pathway through KEGG orthologs, so not all of it need apply to this organism.
Class: Human Diseases > Infectious disease: bacterial

Pertussis, also known as whooping cough, is an acute respiratory infectious disease caused by a bacteria called Bordetella Pertussis. The characteristic symptoms are paroxysmal cough, inspiratory wheezing and post-tussive vomiting. Following the inhalation of respiratory secretions from an infected individual, bacteria enter the upper respiratory tract and adhere to epithelial cells. Several adhesion factors have been implicated: the filamentous hemagglutinin (FHA), fimbriae, and pertactin (Prn). Pertussis toxin (Ptx) and adenylate cyclase toxin (ACT) have been identified so far as major protein toxins of B. pertussis. PTX is a hexameric AB5-type exotoxin. Catalytic A subunit catalyzes the ADP-ribosylation of the Gi subunits of the heterotrimeric G protein, then inhibits multiple downstream pathways. ACT is able to penetrate the cytoplasmic membrane of host cells and becomes activated through the cleavage and the binding of calmodulin (CaM). Activated ACT converts ATP to cyclic AMP and subverts cellular signaling pathways.

Genes:
- I6G56_09045: fimbrial biogenesis outer membrane usher protein [K07347]
- I6G56_07785: TolC family protein [K12340]
- I6G56_18400: TolC family protein [K12340]
- I6G56_21615: TolC family protein [K12340]
